MapMan bin: Lipid metabolism > fatty acid biosynthesis > citrate shuttle > cytosolic NAD-dependent malate dehydrogenase
Species: Panicum hallii
Database: MapMan bin assignment (PLAZA 5.0)
Identifier: 5.1.1.3
Parent bin: Lipid metabolism > fatty acid biosynthesis > citrate shuttle

Genes assigned to this bin (2):
- Pahal.7G244100
- Pahal.9G220900
